Bacterial secretion system - Chitinophaga horti
KEGG pathway chor03070
Organism: Chitinophaga horti (Prokaryotes > Bacteria > Bacteroidota > Chitinophaga)
Derived from the reference map by orthology, which does not show that the pathway is active here.
Only part of this genome's gene assignments is listed here.
Class: Environmental Information Processing > Membrane transport

Genes:
* secA (MKQ68_18590): preprotein translocase subunit SecA [K03070; EC 7.4.2.8]
* secE (MKQ68_01440): preprotein translocase subunit SecE [K03073]
* secG (MKQ68_13360): preprotein translocase subunit SecG [K03075]
* secY (MKQ68_01120): preprotein translocase subunit SecY [K03076]
* ffh (MKQ68_25045): signal recognition particle protein [K03106; EC 3.6.5.4]
* ftsY (MKQ68_06650): fused signal recognition particle receptor [K03110]
* tatC (MKQ68_20750): sec-independent protein translocase protein TatC [K03118]
* yajC (MKQ68_03920): preprotein translocase subunit YajC [K03210]
* yidC (MKQ68_16335): YidC/Oxa1 family membrane protein insertase [K03217]
* secDF (MKQ68_03940): SecD/SecF fusion protein [K12257]
* MKQ68_23420: TolC family protein [K12340]
* MKQ68_24065: TolC family protein [K12340]
